Chorismate biosynthesis in Paraburkholderia xenovorans LB400

Class: Metabolic intermediate biosynthesis. Proteins placed by automatic annotation (unreviewed entries).

Sub-pathway: chorismate from D-erythrose 4-phosphate and phosphoenolpyruvate
Step 1 of 7: 3-deoxy-7-phosphoheptulonate synthase (EC 2.5.1.54). Genes: Bxe_B0957 (Q13LP2), Bxe_A3973 (Q145G3)
  D-erythrose 4-phosphate + phosphoenolpyruvate + H2O = 7-phospho-2-dehydro-3-deoxy-D-arabino-heptonate + phosphate [RHEA:14717]
Step 2 of 7: 3-dehydroquinate synthase (EC 4.2.3.4). Genes: aroB (Bxe_A0360, Q13TL6)
  7-phospho-2-dehydro-3-deoxy-D-arabino-heptonate = 3-dehydroquinate + phosphate [RHEA:21968]
Step 3 of 7: 3-dehydroquinate dehydratase (EC 4.2.1.10). Genes: aroQ (Bxe_B0883, Q13LG8), aroQ (Bxe_A0533, Q13U39)
  3-dehydroquinate = 3-dehydroshikimate + H2O [RHEA:21096]
Step 4 of 7: shikimate dehydrogenase (NADP(+)) (EC 1.1.1.25). Genes: aroE (Bxe_B0884, Q13LG9), aroE (Bxe_A0539, Q13U45)
  shikimate + NADP(+) = 3-dehydroshikimate + NADPH + H(+) [RHEA:17737]
Step 5 of 7: shikimate kinase (EC 2.7.1.71). Genes: aroK (Bxe_C0924, Q13GJ0), aroK (Bxe_C0893, Q13GM1), aroK (Bxe_A0359, Q13TL5), aroK (Bxe_A1421, Q13WK6)
  shikimate + ATP = 3-phosphoshikimate + ADP + H(+) [RHEA:13121]
